# HMBS
Organism: Homo sapiens
Modification: phosphorylation
Evidence: text mining, prediction, high-throughput screens or automatic expansion of pathway diagrams; not curated as such by hand; the effect may be indirect
Protein name: Porphobilinogen deaminase

Proteins and sites reported downstream:
- PTK2: Tyr925 [REACH]